Organism: Morella rubra. Proteins placed by automatic annotation (unreviewed entries).

Sub-pathway: L-threonine from L-aspartate
Step 1 of 5: aspartate kinase (EC 2.7.2.4). Genes: CJ030_MR7G007519 (A0A6A1V4N3)
  L-aspartate + ATP = 4-phospho-L-aspartate + ADP [RHEA:23776]
Step 1 of 5: aspartate kinase (EC 2.7.2.4); homoserine dehydrogenase (EC 1.1.1.3). Genes: CJ030_MR6G019646 (A0A6A1VDY5)
  L-aspartate + ATP = 4-phospho-L-aspartate + ADP [RHEA:23776]
  L-homoserine + NADP(+) = L-aspartate 4-semialdehyde + NADPH + H(+) [RHEA:15761]
Step 2 of 5: aspartate-semialdehyde dehydrogenase (EC 1.2.1.11). Genes: CJ030_MR7G027977 (A0A6A1V1C8)
  L-aspartate 4-semialdehyde + phosphate + NADP(+) = 4-phospho-L-aspartate + NADPH + H(+) [RHEA:24284]
Step 3 of 5: homoserine dehydrogenase (EC 1.1.1.3). Genes: CJ030_MR0G008038 (A0A6A1UIY1)
  L-homoserine + NADP(+) = L-aspartate 4-semialdehyde + NADPH + H(+) [RHEA:15761]
Step 5 of 5: threonine synthase (EC 4.2.3.1). Genes: CJ030_MR3G026266 (A0A6A1W226)
  O-phospho-L-homoserine + H2O = L-threonine + phosphate [RHEA:10840]

Pathway: L-threonine biosynthesis (amino-acid biosynthesis) in Morella rubra.
